Tyrosine, Tryptophan, and Phenylalanine Metabolism in Actibacterium atlanticum 22II S11 z10
Subsystem of EMBL GEMs Actibacterium atlanticum 22II S11 z10, a genome-scale metabolic model of Actibacterium atlanticum 22II S11 z10. It holds 19 reactions and 25 genes.
The model file names no subsystems; reactions are grouped by the subsystem or pathway that their identifiers have in BiGG, VMH, KEGG or MetaCyc, so a group may be only a fragment of its pathway.

- D-Erythrose 4-phosphate + H2O + Phosphoenolpyruvate => 2-Dehydro-3-deoxy-D-arabino-heptonate 7-phosphate + Phosphate in the cytosol. 3-deoxy-D-arabino-heptulosonate 7-phosphate synthetase (EC 2.5.1.54), encoded by WP_035247706.1.
- 2-Dehydro-3-deoxy-D-arabino-heptonate 7-phosphate => 3-Dehydroquinate + Phosphate in the cytosol. 3-dehydroquinate synthase (EC 4.2.3.4), encoded by WP_035247454.1.
- 3-Dehydroquinate => 3-Dehydroshikimate + H2O in the cytosol. 3-dehydroquinate dehydratase, irreversible (EC 4.2.1.10), encoded by WP_035247784.1.
- 3-Dehydroshikimate + H+ + Nicotinamide adenine dinucleotide phosphate - reduced <=> Nicotinamide adenine dinucleotide phosphate + Shikimate in the cytosol. Shikimate dehydrogenase (EC 1.1.1.282), encoded by WP_035249513.1.
- ATP + Shikimate => ADP + H+ + Shikimate 5-phosphate in the cytosol. Shikimate kinase (EC 2.7.1.71), encoded by WP_081806396.1.
- Phosphoenolpyruvate + Shikimate 5-phosphate <=> 5-O-(1-Carboxyvinyl)-3-phosphoshikimate + Phosphate in the cytosol. 3-phosphoshikimate 1-carboxyvinyltransferase (EC 2.5.1.19), encoded by WP_035250709.1.
- 5-O-(1-Carboxyvinyl)-3-phosphoshikimate => Chorismate + Phosphate in the cytosol. Chorismate synthase (EC 4.2.3.5), encoded by WP_035250271.1.
- Chorismate + L-Glutamine => Anthranilate + L-Glutamate + H+ + Pyruvate in the cytosol. Anthranilate synthase (EC 4.1.3.27), encoded by WP_035253228.1 or (WP_035247172.1 and WP_035248261.1).
- Anthranilate + 5-Phospho-alpha-D-ribose 1-diphosphate => Diphosphate + N-(5-Phospho-D-ribosyl)anthranilate in the cytosol. Anthranilate phosphoribosyltransferase (EC 2.4.2.18), encoded by WP_035247169.1 or WP_035248727.1 or WP_035253228.1.
- N-(5-Phospho-D-ribosyl)anthranilate => 1-(2-Carboxyphenylamino)-1-deoxy-D-ribulose 5-phosphate in the cytosol. Phosphoribosylanthranilate isomerase (irreversible) (EC 5.3.1.24), encoded by WP_035250737.1.
- 1-(2-Carboxyphenylamino)-1-deoxy-D-ribulose 5-phosphate + H+ => C'-(3-Indolyl)-glycerol 3-phosphate + CO2 + H2O in the cytosol. Indole-3-glycerol-phosphate synthase (EC 4.1.1.48), encoded by WP_035247166.1.
- C'-(3-Indolyl)-glycerol 3-phosphate + L-Serine => Glyceraldehyde 3-phosphate + H2O + L-Tryptophan in the cytosol. Tryptophan synthase (indoleglycerol phosphate) (EC 4.2.1.20), encoded by WP_035250741.1 and WP_035250823.1.
- C'-(3-Indolyl)-glycerol 3-phosphate => Glyceraldehyde 3-phosphate + Indole in the cytosol. Tryptophan synthase (indoleglycerol phosphate) (EC 4.2.1.20), encoded by WP_035250823.1.
- Indole + L-Serine => H2O + L-Tryptophan in the cytosol. Tryptophan synthase (indole) (EC 4.2.1.20), encoded by WP_035250741.1.
- 2-Oxoglutarate + L-Phenylalanine <=> L-Glutamate + Phenylpyruvate in the cytosol. Phenylalanine transaminase (EC 2.6.1.9), encoded by WP_035247178.1 or WP_035248878.1 or WP_035250472.1 or WP_035251717.1 or WP_051598015.1.
- 2-Oxoglutarate + L-Tyrosine <=> 3-(4-Hydroxyphenyl)pyruvate + L-Glutamate in the cytosol. Tyrosine transaminase (EC 2.6.1.1, 2.6.1.5, 2.6.1.57), encoded by WP_035247178.1 or WP_035248878.1 or WP_035251717.1 or WP_051598015.1.
- Chorismate => Prephenate in the cytosol. Chorismate mutase (EC 5.4.99.5), encoded by WP_035249144.1 or WP_035251953.1 or WP_035252474.1.
- Nicotinamide adenine dinucleotide + Prephenate => 3-(4-Hydroxyphenyl)pyruvate + CO2 + Nicotinamide adenine dinucleotide - reduced in the cytosol. Prephenate dehydrogenase (EC 1.3.1.12), encoded by WP_035248881.1 or WP_035250709.1 or WP_035251953.1.
- H+ + Prephenate => CO2 + H2O + Phenylpyruvate in the cytosol. Prephenate dehydratase (EC 4.2.1.91), encoded by WP_035252474.1.